# Terpenoid backbone biosynthesis - Pseudomonas versuta
KEGG pathway ppsy00900
Organism: Pseudomonas versuta (Prokaryotes > Bacteria > other Gammaproteobacteria > Pseudomonas)
The steps and any description are KEGG's general ones. This genome's genes are matched to them by orthology.
Class: Metabolism > Metabolism of terpenoids and polyketides

Terpenoids, also known as isoprenoids, are a large class of natural products consisting of isoprene (C5) units. There are two biosynthetic pathways, the mevalonate pathway and the non-mevalonate pathway or the MEP/DOXP pathway, for the terpenoid building blocks: isopentenyl diphosphate (IPP) and dimethylallyl diphosphate (DMAPP). The action of prenyltransferases then generates higher-order building blocks: geranyl diphosphate (GPP), farsenyl diphosphate (FPP), and geranylgeranyl diphosphate (GGPP), which are the precursors of monoterpenoids (C10), sesquiterpenoids (C15), and diterpenoids (C20), respectively. Condensation of these building blocks gives rise to the precursors of sterols (C30) and carotenoids (C40). The MEP/DOXP pathway is absent in higher animals and fungi, but in green plants the MEP/DOXP and mevalonate pathways co-exist in separate cellular compartments. The MEP/DOXP pathway, operating in the plastids, is responsible for the formation of essential oil monoterpenes and linalyl acetate, some sesquiterpenes, diterpenes, and carotenoids and phytol. The mevalonate pathway, operating in the cytosol, gives rise to triterpenes, sterols, and most sesquiterpenes.

## C5 isoprenoid biosynthesis, non-mevalonate pathway (module M00096, partly present)
1) D-Glyceraldehyde 3-phosphate + Pyruvate <=> 1-Deoxy-D-xylulose 5-phosphate. Pyruvate + D-Glyceraldehyde 3-phosphate <=> 1-Deoxy-D-xylulose 5-phosphate + CO2 (R05636, EC 2.2.1.7). Catalysed by 1-deoxy-D-xylulose-5-phosphate synthase: AOC04_22935.
2) 1-Deoxy-D-xylulose 5-phosphate => 2-C-Methyl-D-erythritol 4-phosphate. 2-C-Methyl-D-erythritol 4-phosphate + NADP+ <=> 1-Deoxy-D-xylulose 5-phosphate + NADPH + H+ (R05688, EC 1.1.1.267). Catalysed by 1-deoxy-D-xylulose-5-phosphate reductoisomerase: AOC04_15125.
3) 2-C-Methyl-D-erythritol 4-phosphate => 4-(Cytidine 5'-diphospho)-2-C-methyl-D-erythritol. 2-C-Methyl-D-erythritol 4-phosphate + CTP <=> 4-(Cytidine 5'-diphospho)-2-C-methyl-D-erythritol + Diphosphate (R05633, EC 2.7.7.60). Catalysed by 2-C-methyl-D-erythritol 4-phosphate cytidylyltransferase: ispD (AOC04_15045).
4) 4-(Cytidine 5'-diphospho)-2-C-methyl-D-erythritol => 2-Phospho-4-(cytidine 5'-diphospho)-2-C-methyl-D-erythritol. 4-(Cytidine 5'-diphospho)-2-C-methyl-D-erythritol + ATP <=> 2-Phospho-4-(cytidine 5'-diphospho)-2-C-methyl-D-erythritol + ADP (R05634, EC 2.7.1.148). Catalysed by 4-diphosphocytidyl-2-C-methyl-D-erythritol kinase: AOC04_16370.
5) 2-Phospho-4-(cytidine 5'-diphospho)-2-C-methyl-D-erythritol => 2-C-Methyl-D-erythritol 2,4-cyclodiphosphate. 2-Phospho-4-(cytidine 5'-diphospho)-2-C-methyl-D-erythritol <=> 2-C-Methyl-D-erythritol 2,4-cyclodiphosphate + CMP (R05637, EC 4.6.1.12). Catalysed by 2-C-methyl-D-erythritol 2,4-cyclodiphosphate synthase: ispF (AOC04_15025).
6) 2-C-Methyl-D-erythritol 2,4-cyclodiphosphate => 1-Hydroxy-2-methyl-2-butenyl 4-diphosphate. 2-C-Methyl-D-erythritol 2,4-cyclodiphosphate + 2 Reduced ferredoxin <=> 1-Hydroxy-2-methyl-2-butenyl 4-diphosphate + H2O + 2 Oxidized ferredoxin (R08689, EC 1.17.7.1). Catalysed by (E)-4-hydroxy-3-methylbut-2-enyl-diphosphate synthase: AOC04_01460. Alternatively: 1-Hydroxy-2-methyl-2-butenyl 4-diphosphate + H2O + Oxidized flavodoxin <=> 2-C-Methyl-D-erythritol 2,4-cyclodiphosphate + Reduced flavodoxin (R10859, EC 1.17.7.3). Catalysed by (E)-4-hydroxy-3-methylbut-2-enyl-diphosphate synthase: AOC04_01460.
7) 1-Hydroxy-2-methyl-2-butenyl 4-diphosphate => Isopentenyl diphosphate. 1-Hydroxy-2-methyl-2-butenyl 4-diphosphate + 2 Reduced ferredoxin + 2 H+ <=> Isopentenyl diphosphate + 2 Oxidized ferredoxin + H2O (R05884, EC 1.17.7.4). Catalysed by 4-hydroxy-3-methylbut-2-en-1-yl diphosphate reductase: ispH (AOC04_00445).
8) Isopentenyl diphosphate <=> Dimethylallyl diphosphate. Reaction R01123. No gene is listed for this step.

## C10-C20 isoprenoid biosynthesis, bacteria (module M00364, partly present)
1) Dimethylallyl diphosphate + Isopentenyl diphosphate => Geranyl diphosphate. Dimethylallyl diphosphate + Isopentenyl diphosphate <=> Diphosphate + Geranyl diphosphate (R01658, EC 2.5.1.1). Catalysed by geranylgeranyl diphosphate synthase, type II: AOC04_22940.
2) Geranyl diphosphate + Isopentenyl diphosphate => trans,trans-Farnesyl diphosphate. Geranyl diphosphate + Isopentenyl diphosphate <=> Diphosphate + trans,trans-Farnesyl diphosphate (R02003, EC 2.5.1.10). Catalysed by geranylgeranyl diphosphate synthase, type II: AOC04_22940.
3) trans,trans-Farnesyl diphosphate + Isopentenyl diphosphate => Geranylgeranyl diphosphate. trans,trans-Farnesyl diphosphate + Isopentenyl diphosphate <=> Diphosphate + Geranylgeranyl diphosphate (R02061, EC 2.5.1.29). Catalysed by geranylgeranyl diphosphate synthase, type II: AOC04_22940.

## Further reactions
- Acetyl-CoA <=> Acetoacetyl-CoA. 2 Acetyl-CoA <=> CoA + Acetoacetyl-CoA (R00238, EC 2.3.1.16, 2.3.1.9). Catalysed by acetyl-CoA C-acetyltransferase: AOC04_06510, AOC04_10100, AOC04_16730, AOC04_17480, AOC04_06395.
- (S)-3-Hydroxy-3-methylglutaryl-CoA <=> (R)-Mevalonate. (R)-Mevalonate + CoA + 2 NAD+ <=> (S)-3-Hydroxy-3-methylglutaryl-CoA + 2 NADH + 2 H+ (R02081, EC 1.1.1.88). Catalysed by hydroxymethylglutaryl-CoA reductase: AOC04_09630.
- trans-Anhydromevalonate 5-phosphate => Isopentenyl phosphate. trans-Anhydromevalonate 5-phosphate <=> Isopentenyl phosphate + CO2 (R12895, EC 4.1.1.126). Catalysed by flavin prenyltransferase: AOC04_23065.
- 1-Hydroxy-2-methyl-2-butenyl 4-diphosphate => Dimethylallyl diphosphate. Dimethylallyl diphosphate + 2 Oxidized ferredoxin + H2O <=> 1-Hydroxy-2-methyl-2-butenyl 4-diphosphate + 2 Reduced ferredoxin + 2 H+ (R08210, EC 1.17.7.4). Catalysed by 4-hydroxy-3-methylbut-2-en-1-yl diphosphate reductase: ispH.
- trans,trans-Farnesyl diphosphate => di-trans,poly-cis-Undecaprenyl diphosphate. trans,trans-Farnesyl diphosphate + 8 Isopentenyl diphosphate <=> di-trans,poly-cis-Undecaprenyl diphosphate + 8 Diphosphate (R06447, EC 2.5.1.31). Catalysed by undecaprenyl diphosphate synthase: AOC04_15135.
- trans,trans-Farnesyl diphosphate => all-trans-Octaprenyl diphosphate. trans,trans-Farnesyl diphosphate + 5 Isopentenyl diphosphate <=> all-trans-Octaprenyl diphosphate + 5 Diphosphate (R09248, EC 2.5.1.90). Catalysed by octaprenyl-diphosphate synthase: AOC04_00385.
